Vitamin B6 metabolism - Candidatus Nitrosotenuis sp. DW1
KEGG pathway niu00750
Organism: Candidatus Nitrosotenuis sp. DW1 (Prokaryotes > Archaea > Nitrososphaerota > Nitrosotenuis)
The steps and any description are KEGG's general ones. This genome's genes are matched to them by orthology.
Class: Metabolism > Metabolism of cofactors and vitamins

## Reactions
- D-Ribose 5-phosphate + D-Glyceraldehyde 3-phosphate + L-Glutamine => Pyridoxal phosphate. D-Ribose 5-phosphate + D-Glyceraldehyde 3-phosphate + L-Glutamine <=> Pyridoxal phosphate + L-Glutamate + 3 H2O + Orthophosphate (R10089, EC 4.3.3.6). Catalysed by pyridoxal 5'-phosphate synthase pdxS subunit: DSQ19_08310; pyridoxal 5'-phosphate synthase pdxT subunit: DSQ19_08305.
- O-Phospho-4-hydroxy-L-threonine => 4-Hydroxy-L-threonine. O-Phospho-4-hydroxy-L-threonine + H2O <=> 4-Hydroxy-L-threonine + Orthophosphate (R05086, EC 4.2.3.1). Catalysed by threonine synthase: thrC (DSQ19_01460), thrC (DSQ19_04870).

## Modules complete in this genome
- Pyridoxal phosphate biosynthesis, R5P + glyceraldehyde-3P + glutamine => pyridoxal-P (M00916)
